MapMan bin: Protein homeostasis > ubiquitin-proteasome system > ubiquitin-fold protein conjugation > Cullin-based ubiquitylation complexes > SKP1-CUL1-FBX (SCF) E3 ubiquitin ligase complexes > F-BOX substrate adaptor activities
Species: Solanum tuberosum
Database: MapMan bin assignment (PLAZA 5.0)
Identifier: 19.2.2.8.1.4
Parent bin: Protein homeostasis > ubiquitin-proteasome system > ubiquitin-fold protein conjugation > Cullin-based ubiquitylation complexes > SKP1-CUL1-FBX (SCF) E3 ubiquitin ligase complexes
Child terms with annotated genes: Protein homeostasis > ubiquitin-proteasome system > ubiquitin-fold protein conjugation > Cullin-based ubiquitylation complexes > SKP1-CUL1-FBX (SCF) E3 ubiquitin ligase complexes > F-BOX substrate adaptor activities > substrate adaptor (UFO) (1); Protein homeostasis > ubiquitin-proteasome system > ubiquitin-fold protein conjugation > Cullin-based ubiquitylation complexes > SKP1-CUL1-FBX (SCF) E3 ubiquitin ligase complexes > F-BOX substrate adaptor activities > substrate adaptor (EDL) (3); Protein homeostasis > ubiquitin-proteasome system > ubiquitin-fold protein conjugation > Cullin-based ubiquitylation complexes > SKP1-CUL1-FBX (SCF) E3 ubiquitin ligase complexes > F-BOX substrate adaptor activities > substrate adaptor (FBX) (133); Protein homeostasis > ubiquitin-proteasome system > ubiquitin-fold protein conjugation > Cullin-based ubiquitylation complexes > SKP1-CUL1-FBX (SCF) E3 ubiquitin ligase complexes > F-BOX substrate adaptor activities > substrate adaptor (RAE-like) (2)

Protein homeostasis > ubiquitin-proteasome system > ubiquitin-fold protein conjugation > Cullin-based ubiquitylation complexes > SKP1-CUL1-FBX (SCF) E3 ubiquitin ligase complexes > F-BOX substrate adaptor activities > substrate adaptor (UFO) (1):
LOC102600108

Protein homeostasis > ubiquitin-proteasome system > ubiquitin-fold protein conjugation > Cullin-based ubiquitylation complexes > SKP1-CUL1-FBX (SCF) E3 ubiquitin ligase complexes > F-BOX substrate adaptor activities > substrate adaptor (EDL) (3):
LOC102593388 LOC102580883 LOC102600273

Protein homeostasis > ubiquitin-proteasome system > ubiquitin-fold protein conjugation > Cullin-based ubiquitylation complexes > SKP1-CUL1-FBX (SCF) E3 ubiquitin ligase complexes > F-BOX substrate adaptor activities > substrate adaptor (FBX) (133):
LOC102578305, LOC102578485, LOC102578815, LOC102580408, LOC102580828, LOC102581361, LOC102581460, LOC102581703, LOC102581755, LOC102581893, LOC102581901, LOC102581998, LOC102582064, LOC102582484, LOC102582817, LOC102582829, LOC102583336, LOC102583436, LOC102583476, LOC102583494, LOC102583909, LOC102584314, LOC102584415, LOC102584855, LOC102584995,
LOC102585204, LOC102585639, LOC102585877, LOC102586360, LOC102586464, LOC102587143, LOC102587170, LOC102587314, LOC102587989, LOC102588185, LOC102589149, LOC102589673, LOC102590223, LOC102590273, LOC102590325, LOC102590429, LOC102590482, LOC102590788, LOC102591056, LOC102592726, LOC102592783, LOC102593603, LOC102593626, LOC102593658, LOC102593696,
LOC102593718, LOC102594038, LOC102594220, LOC102595119, LOC102595125, LOC102596499, LOC102596509, LOC102596989, LOC102597456, LOC102597955, LOC102598253, LOC102598700, LOC102599259, LOC102599876, LOC102600072, LOC102600625, LOC102600727, LOC102600745, LOC102601177, LOC102601227, LOC102601387, LOC102601406, LOC102601575, LOC102601599, LOC102601769,
LOC102603288, LOC102603457, LOC102604746, LOC102605089, LOC102605238, LOC102605926, LOC107057962, LOC107058042, LOC107059266, LOC107059864, LOC107061300, LOC107061520, LOC107061718, LOC107063199, LOC107063206, PGSC0003DMG400002433, PGSC0003DMG400002699, PGSC0003DMG400003351, PGSC0003DMG400003428, PGSC0003DMG400003729, PGSC0003DMG400003796, PGSC0003DMG400013111, PGSC0003DMG400013272, PGSC0003DMG400016805, PGSC0003DMG400020921,
PGSC0003DMG400022247, PGSC0003DMG400022356, PGSC0003DMG400023053, PGSC0003DMG400024857, PGSC0003DMG400026173, PGSC0003DMG400027287, PGSC0003DMG400029801, PGSC0003DMG400031233, PGSC0003DMG400031292, PGSC0003DMG400031300, PGSC0003DMG400033700, PGSC0003DMG400034923, PGSC0003DMG400035071, PGSC0003DMG400036000, PGSC0003DMG400036420, PGSC0003DMG400037423, PGSC0003DMG400038083, PGSC0003DMG400038085, PGSC0003DMG400039496, PGSC0003DMG400040459, PGSC0003DMG400040733, PGSC0003DMG400040830, PGSC0003DMG400041336, PGSC0003DMG400041806, PGSC0003DMG400043483,
PGSC0003DMG400043742, PGSC0003DMG400043773, PGSC0003DMG400043993, PGSC0003DMG400044791, PGSC0003DMG400044834, PGSC0003DMG400045722, PGSC0003DMG401013254, PGSC0003DMG401023052

Protein homeostasis > ubiquitin-proteasome system > ubiquitin-fold protein conjugation > Cullin-based ubiquitylation complexes > SKP1-CUL1-FBX (SCF) E3 ubiquitin ligase complexes > F-BOX substrate adaptor activities > substrate adaptor (RAE-like) (2):
- LOC102589968 (F-box/LRR-repeat protein 3)
- LOC102587135 (F-box/LRR-repeat protein 3)
